A KEGG organism pathway
Organism: Allomicrovenator marinus (Prokaryotes > Bacteria > Deltaproteobacteria > Allomicrovenator)
The steps and any description are KEGG's general ones. This genome's genes are matched to them by orthology.

## Reaction sequence 1
Step 1: Palmitoyl-CoA => trans-Hexadec-2-enoyl-CoA. Palmitoyl-CoA + FAD <=> trans-Hexadec-2-enoyl-CoA + FADH2 (R01279, EC 1.3.3.6, 1.3.8.7). Catalysed by acyl-CoA oxidase: FRD01_09985; acyl-CoA dehydrogenase: FRD01_12240, FRD01_21605.
Step 2: trans-Hexadec-2-enoyl-CoA <=> (S)-3-Hydroxyhexadecanoyl-CoA. (S)-3-Hydroxyhexadecanoyl-CoA <=> trans-Hexadec-2-enoyl-CoA + H2O (R04738, EC 4.2.1.17). Catalysed by 3-hydroxyacyl-CoA dehydrogenase / enoyl-CoA hydratase / 3-hydroxybutyryl-CoA epimerase: fadJ (FRD01_08635).
Step 3: (S)-3-Hydroxyhexadecanoyl-CoA <=> 3-Oxopalmitoyl-CoA. (S)-3-Hydroxyhexadecanoyl-CoA + NAD+ <=> 3-Oxopalmitoyl-CoA + NADH + H+ (R04737, EC 1.1.1.35). Catalysed by 3-hydroxyacyl-CoA dehydrogenase / enoyl-CoA hydratase / 3-hydroxybutyryl-CoA epimerase: fadJ; 3-hydroxyacyl-CoA dehydrogenase: FRD01_06850.
Step 4: 3-Oxopalmitoyl-CoA <=> Tetradecanoyl-CoA + Acetyl-CoA. Tetradecanoyl-CoA + Acetyl-CoA <=> CoA + 3-Oxopalmitoyl-CoA (R03991, EC 2.3.1.16). Catalysed by acetyl-CoA acyltransferase: FRD01_06855, FRD01_08630, FRD01_23250.
Step 5: Tetradecanoyl-CoA => trans-Tetradec-2-enoyl-CoA. Tetradecanoyl-CoA + FAD <=> trans-Tetradec-2-enoyl-CoA + FADH2 (R03990, EC 1.3.3.6, 1.3.8.7). Catalysed by acyl-CoA oxidase: FRD01_09985; acyl-CoA dehydrogenase: FRD01_12240, FRD01_21605.
Step 6: trans-Tetradec-2-enoyl-CoA <=> (S)-3-Hydroxytetradecanoyl-CoA. (S)-3-Hydroxytetradecanoyl-CoA <=> trans-Tetradec-2-enoyl-CoA + H2O (R04740, EC 4.2.1.17). Catalysed by 3-hydroxyacyl-CoA dehydrogenase / enoyl-CoA hydratase / 3-hydroxybutyryl-CoA epimerase: fadJ.
Step 7: (S)-3-Hydroxytetradecanoyl-CoA <=> 3-Oxotetradecanoyl-CoA. (S)-3-Hydroxytetradecanoyl-CoA + NAD+ <=> 3-Oxotetradecanoyl-CoA + NADH (R04739, EC 1.1.1.35). Catalysed by 3-hydroxyacyl-CoA dehydrogenase / enoyl-CoA hydratase / 3-hydroxybutyryl-CoA epimerase: fadJ; 3-hydroxyacyl-CoA dehydrogenase: FRD01_06850.
Step 8: 3-Oxotetradecanoyl-CoA <=> Lauroyl-CoA + Acetyl-CoA. Lauroyl-CoA + Acetyl-CoA <=> CoA + 3-Oxotetradecanoyl-CoA (R03858, EC 2.3.1.16). Catalysed by acetyl-CoA acyltransferase: FRD01_06855, FRD01_08630, FRD01_23250.
Step 9: Lauroyl-CoA => 2-trans-Dodecenoyl-CoA. Lauroyl-CoA + FAD <=> 2-trans-Dodecenoyl-CoA + FADH2 (R03857, EC 1.3.3.6, 1.3.8.7). Catalysed by acyl-CoA oxidase: FRD01_09985; acyl-CoA dehydrogenase: FRD01_12240, FRD01_21605.
Step 10: 2-trans-Dodecenoyl-CoA <=> (S)-3-Hydroxydodecanoyl-CoA. (S)-3-Hydroxydodecanoyl-CoA <=> 2-trans-Dodecenoyl-CoA + H2O (R04170, EC 4.2.1.17). Catalysed by 3-hydroxyacyl-CoA dehydrogenase / enoyl-CoA hydratase / 3-hydroxybutyryl-CoA epimerase: fadJ.
Step 11: (S)-3-Hydroxydodecanoyl-CoA <=> 3-Oxododecanoyl-CoA. (S)-3-Hydroxydodecanoyl-CoA + NAD+ <=> 3-Oxododecanoyl-CoA + NADH + H+ (R04741, EC 1.1.1.35). Catalysed by 3-hydroxyacyl-CoA dehydrogenase / enoyl-CoA hydratase / 3-hydroxybutyryl-CoA epimerase: fadJ; 3-hydroxyacyl-CoA dehydrogenase: FRD01_06850.
Step 12: 3-Oxododecanoyl-CoA <=> Decanoyl-CoA + Acetyl-CoA. Decanoyl-CoA + Acetyl-CoA <=> CoA + 3-Oxododecanoyl-CoA (R04742, EC 2.3.1.16). Catalysed by acetyl-CoA acyltransferase: FRD01_06855, FRD01_08630, FRD01_23250.
Step 13: Decanoyl-CoA => trans-Dec-2-enoyl-CoA. Decanoyl-CoA + FAD <=> trans-Dec-2-enoyl-CoA + FADH2 (R04754, EC 1.3.3.6, 1.3.8.7). Catalysed by acyl-CoA oxidase: FRD01_09985; acyl-CoA dehydrogenase: FRD01_12240, FRD01_21605.
Step 14: trans-Dec-2-enoyl-CoA <=> (S)-Hydroxydecanoyl-CoA. (S)-Hydroxydecanoyl-CoA <=> trans-Dec-2-enoyl-CoA + H2O (R04744, EC 4.2.1.17). Catalysed by 3-hydroxyacyl-CoA dehydrogenase / enoyl-CoA hydratase / 3-hydroxybutyryl-CoA epimerase: fadJ.
Step 15: (S)-Hydroxydecanoyl-CoA <=> 3-Oxodecanoyl-CoA. (S)-Hydroxydecanoyl-CoA + NAD+ <=> 3-Oxodecanoyl-CoA + NADH + H+ (R04743, EC 1.1.1.35). Catalysed by 3-hydroxyacyl-CoA dehydrogenase: FRD01_06850.
Step 16: 3-Oxodecanoyl-CoA <=> Octanoyl-CoA + Acetyl-CoA. Octanoyl-CoA + Acetyl-CoA <=> CoA + 3-Oxodecanoyl-CoA (R03778, EC 2.3.1.16). Catalysed by acetyl-CoA acyltransferase: FRD01_06855, FRD01_08630, FRD01_23250.
Step 17: Octanoyl-CoA => trans-Oct-2-enoyl-CoA. Octanoyl-CoA + FAD <=> trans-Oct-2-enoyl-CoA + FADH2 (R03777, EC 1.3.3.6, 1.3.8.7). Catalysed by acyl-CoA oxidase: FRD01_09985; acyl-CoA dehydrogenase: FRD01_12240, FRD01_21605.
Step 18: trans-Oct-2-enoyl-CoA <=> (S)-3-Hydroxyoctanoyl-CoA. (S)-3-Hydroxyoctanoyl-CoA <=> trans-Oct-2-enoyl-CoA + H2O (R04746, EC 4.2.1.17). Catalysed by 3-hydroxyacyl-CoA dehydrogenase / enoyl-CoA hydratase / 3-hydroxybutyryl-CoA epimerase: fadJ.
Step 19: (S)-3-Hydroxyoctanoyl-CoA <=> 3-Oxooctanoyl-CoA. (S)-3-Hydroxyoctanoyl-CoA + NAD+ <=> 3-Oxooctanoyl-CoA + NADH + H+ (R04745, EC 1.1.1.35). Catalysed by 3-hydroxyacyl-CoA dehydrogenase / enoyl-CoA hydratase / 3-hydroxybutyryl-CoA epimerase: fadJ; 3-hydroxyacyl-CoA dehydrogenase: FRD01_06850.
Step 20: 3-Oxooctanoyl-CoA <=> Hexanoyl-CoA + Acetyl-CoA. Hexanoyl-CoA + Acetyl-CoA <=> CoA + 3-Oxooctanoyl-CoA (R04747, EC 2.3.1.16). Catalysed by acetyl-CoA acyltransferase: FRD01_06855, FRD01_08630, FRD01_23250.
Step 21: Hexanoyl-CoA => trans-Hex-2-enoyl-CoA. Hexanoyl-CoA + FAD <=> trans-Hex-2-enoyl-CoA + FADH2 (R04751, EC 1.3.3.6, 1.3.8.7). Catalysed by acyl-CoA oxidase: FRD01_09985; acyl-CoA dehydrogenase: FRD01_12240, FRD01_21605.
Step 22: trans-Hex-2-enoyl-CoA <=> (S)-Hydroxyhexanoyl-CoA. (S)-Hydroxyhexanoyl-CoA <=> trans-Hex-2-enoyl-CoA + H2O (R04749, EC 4.2.1.17). Catalysed by 3-hydroxyacyl-CoA dehydrogenase / enoyl-CoA hydratase / 3-hydroxybutyryl-CoA epimerase: fadJ.
Step 23: (S)-Hydroxyhexanoyl-CoA <=> 3-Oxohexanoyl-CoA. (S)-Hydroxyhexanoyl-CoA + NAD+ <=> 3-Oxohexanoyl-CoA + NADH + H+ (R04748, EC 1.1.1.35). Catalysed by 3-hydroxyacyl-CoA dehydrogenase / enoyl-CoA hydratase / 3-hydroxybutyryl-CoA epimerase: fadJ; 3-hydroxyacyl-CoA dehydrogenase: FRD01_06850.
Step 24: 3-Oxohexanoyl-CoA <=> Butanoyl-CoA + Acetyl-CoA. Acetyl-CoA + Butanoyl-CoA <=> CoA + 3-Oxohexanoyl-CoA (R01177, EC 2.3.1.16, 2.3.1.9). Catalysed by acetyl-CoA C-acetyltransferase: FRD01_07825; acetyl-CoA acyltransferase: FRD01_06855, FRD01_08630, FRD01_23250.
Step 25: Butanoyl-CoA => Crotonoyl-CoA. Butanoyl-CoA + FAD <=> FADH2 + Crotonoyl-CoA (R01175, EC 1.3.3.6, 1.3.8.7). Catalysed by acyl-CoA oxidase: FRD01_09985; acyl-CoA dehydrogenase: FRD01_12240, FRD01_21605.
Step 26: Crotonoyl-CoA <=> (S)-3-Hydroxybutanoyl-CoA. (S)-3-Hydroxybutanoyl-CoA <=> Crotonoyl-CoA + H2O (R03026, EC 4.2.1.17). Catalysed by 3-hydroxyacyl-CoA dehydrogenase / enoyl-CoA hydratase / 3-hydroxybutyryl-CoA epimerase: fadJ.
Step 27: (S)-3-Hydroxybutanoyl-CoA <=> Acetoacetyl-CoA. (S)-3-Hydroxybutanoyl-CoA + NAD+ <=> Acetoacetyl-CoA + NADH + H+ (R01975, EC 1.1.1.35). Catalysed by 3-hydroxyacyl-CoA dehydrogenase / enoyl-CoA hydratase / 3-hydroxybutyryl-CoA epimerase: fadJ; 3-hydroxyacyl-CoA dehydrogenase: FRD01_06850.
Step 28: Acetoacetyl-CoA <=> Acetyl-CoA. 2 Acetyl-CoA <=> CoA + Acetoacetyl-CoA (R00238, EC 2.3.1.16, 2.3.1.9). Catalysed by acetyl-CoA C-acetyltransferase: FRD01_07825; acetyl-CoA acyltransferase: FRD01_06855, FRD01_08630, FRD01_23250.

## Further reactions
  Hexadecanoic acid <=> Palmitoyl-CoA. ATP + Hexadecanoic acid + CoA <=> AMP + Palmitoyl-CoA + Diphosphate (R01280, EC 6.2.1.3). Catalysed by long-chain-fatty-acid---CoA ligase: FRD01_01700, FRD01_06050, FRD01_08345, FRD01_09030, FRD01_09265, FRD01_12555, FRD01_18030.
  (S)-3-Hydroxybutanoyl-CoA <=> (R)-3-Hydroxybutanoyl-CoA (R03276, EC 5.1.2.3). Catalysed by 3-hydroxyacyl-CoA dehydrogenase / enoyl-CoA hydratase / 3-hydroxybutyryl-CoA epimerase: fadJ.
  Primary alcohol <=> Aldehyde. Primary alcohol + NAD+ <=> Aldehyde + NADH + H+ (R00623, EC 1.1.1.1). Catalysed by S-(hydroxymethyl)glutathione dehydrogenase / alcohol dehydrogenase: FRD01_15905.
  Fatty acid => omega-Hydroxy fatty acid. Fatty acid + Oxygen + 2 Reduced rubredoxin + 2 H+ <=> omega-Hydroxy fatty acid + 2 Oxidized rubredoxin + H2O (R01347, EC 1.14.15.3). Catalysed by alkane 1-monooxygenase: FRD01_05945.
  Reduced rubredoxin + Alkane => Primary alcohol + Oxidized rubredoxin. Alkane + 2 Reduced rubredoxin + Oxygen + 2 H+ <=> 2 Oxidized rubredoxin + Primary alcohol + H2O (R02281, EC 1.14.15.3). Catalysed by alkane 1-monooxygenase: FRD01_05945.

The pathway described above: Fatty acid degradation - Allomicrovenator marinus
KEGG pathway bbae00071
Class: Metabolism > Lipid metabolism

## Modules complete in this genome
  beta-Oxidation, acyl-CoA synthesis (M00086)
  beta-Oxidation (M00087)
